Organism: Sporomusa termitida. Proteins placed by automatic annotation (unreviewed entries).

Sub-pathway: D-alanine from L-alanine
Step 1 of 1: alanine racemase (EC 5.1.1.1). Genes: alr1 (SPTER_46820, A0A517E0S3)
  L-alanine = D-alanine [RHEA:20249]

Pathway: D-alanine biosynthesis (amino-acid biosynthesis) in Sporomusa termitida.
